RNA processing > pre-mRNA splicing > U2-type-intron-specific major spliceosome > U2 small nuclear ribonucleoprotein particle (snRNP) > splicing factor 3A complex > component SF3A3
Aegilops tauschii, MapMan bin assignment (PLAZA 5.0)

Identifier: 16.2.1.2.3.3
Parent bin: RNA processing > pre-mRNA splicing > U2-type-intron-specific major spliceosome > U2 small nuclear ribonucleoprotein particle (snRNP) > splicing factor 3A complex

Genes assigned to this bin (2):
- AET7Gv20809200
- AET3Gv20640800
